# Cellular respiration > oxidative phosphorylation > cytochrome c oxidase complex > accessory assembly components > component SURF1

Organism: Avicennia marina
Source: MapMan bin assignment (PLAZA 5.0)

Genes assigned to this bin (1):
- MSTRG.6190

Identifier: 2.4.5.2.8
Parent bin: Cellular respiration > oxidative phosphorylation > cytochrome c oxidase complex > accessory assembly components
